# Vitamin B6 Metabolism (SMP0507315)

Organism: Bacteroides xylanisolvens XB1A
Category: Metabolite Pathway / Metabolic
Propagated by homology from SMP0000910

## Summary
Vitamin B6 metabolism in bacteria involves the biosynthesis and utilization of various forms of Vitamin B6, primarily pyridoxal 5'-phosphate (PLP), the active form of the vitamin. Bacteria can synthesize Vitamin B6 through two main pathways: the de novo DXP-independent pathway (pyridoxal phosphate biosynthesis I) and the DXP-dependent pathway. In the de novo pathway, key enzymes like Pdx1 and Pdx2 convert intermediates into pyridoxine 5'-phosphate (PNP), which is then oxidized to PLP by the enzyme pyridoxine phosphate oxidase (PdxH). PLP acts as a cofactor for various enzymes involved in amino acid metabolism, including transaminases, decarboxylases, and racemases.Bacteria rely on PLP for critical cellular processes, including amino acid metabolism, stress response, and protection against oxidative damage.

## Genes in the diagram
BXY_35680, pdxH

## Compounds and other labels in the diagram
1-Deoxy-D-xylulose 5-phosphate; 2-Amino-3-oxo-4-phosphonooxybutyrate; 2-Amino-3-phosphonopropionic acid; 2-Oxo-3-hydroxy-4-phosphobutanoic acid; 4-Phospho-D-erythronate; [PTS enzyme I]-L-histidine;  [PTS enzyme I]-Nπ-phospho-L-histidine; Adenosine diphosphate; Adenosine triphosphate; Ammonium; Carbon dioxide; D-Erythrose 4-phosphate; D-Glyceraldehyde 3-phosphate; Erythrose; Hydrogen Ion; Hydrogen peroxide; L-Glutamic acid; NAD; NADH; O-Phospho-4-hydroxy-L-threonine; Oxoglutaric acid; Oxygen; Phosphate; Pyridoxal; Pyridoxal 5'-phosphate; Pyridoxamine; Pyridoxamine 5'-phosphate; Pyridoxine; Pyridoxine 5'-phosphate; Pyruvic acid; Water

## Reactions among these elements
1. 2-Amino-3-oxo-4-phosphonooxybutyrate + Hydrogen Ion => 2-Amino-3-phosphonopropionic acid + Carbon dioxide